Organism: Digitaria exilis
Source: MapMan bin assignment (PLAZA 5.0)

Genes assigned to this bin (2):
- Dexi7A01G0017810
- Dexi7B01G0018460

MapMan bin: Phytohormone action > abscisic acid > perception and signalling > receptor activities > plasma membrane-localized receptor (GTG)
Identifier: 11.1.2.1.4
Parent bin: Phytohormone action > abscisic acid > perception and signalling > receptor activities
